Organism: Iodidimonas gelatinilytica. Proteins placed by automatic annotation (unreviewed entries).

Sub-pathway: CDP-diacylglycerol from sn-glycerol 3-phosphate
Step 3 of 3: phosphatidate cytidylyltransferase (EC 2.7.7.41). Genes: JCM17845_17890 (A0A5A7N287)
  a 1,2-diacyl-sn-glycero-3-phosphate + CTP + H(+) = a CDP-1,2-diacyl-sn-glycerol + diphosphate [RHEA:16229]

Pathway: CDP-diacylglycerol biosynthesis (phospholipid metabolism) in Iodidimonas gelatinilytica.
